Pathway: Ubiquinone and other terpenoid-quinone biosynthesis - Neisseria bacilliformis
KEGG pathway nbc00130
Organism: Neisseria bacilliformis (Prokaryotes > Bacteria > Betaproteobacteria > Neisseria)
The steps and any description are KEGG's general ones. This genome's genes are matched to them by orthology.
Class: Metabolism > Metabolism of cofactors and vitamins

Ubiquinone biosynthesis, O2-independent, prokaryotes, chorismate (+ polyprenyl-PP) => ubiquinol (module M00989, complete in this genome):
1) Chorismate <=> 4-Hydroxybenzoate. 4-Hydroxybenzoate + Pyruvate <=> Chorismate (R01302, EC 4.1.3.40). Catalysed by chorismate lyase: H3L91_07580.
2) 4-Hydroxybenzoate + all-trans-Polyprenyl diphosphate => 4-Hydroxy-3-polyprenylbenzoate. all-trans-Polyprenyl diphosphate + 4-Hydroxybenzoate <=> 4-Hydroxy-3-polyprenylbenzoate + Diphosphate (R05000, EC 2.5.1.39). Catalysed by 4-hydroxybenzoate polyprenyltransferase: ubiA (H3L91_08905).
3) 4-Hydroxy-3-polyprenylbenzoate => 2-Polyprenylphenol. 2-Polyprenylphenol + CO2 <=> 4-Hydroxy-3-polyprenylbenzoate (R04985, EC 4.1.1.98). Catalysed by 4-hydroxy-3-polyprenylbenzoate decarboxylase: ubiD (H3L91_10235); flavin prenyltransferase: H3L91_00790.
4) 2-Polyprenylphenol => 2-Polyprenyl-6-hydroxyphenol. 2-Polyprenylphenol + Prephenate + Acceptor <=> 2-Polyprenyl-6-hydroxyphenol + Phenylpyruvate + CO2 + Reduced acceptor (R13439, EC 1.97.1.15). Catalysed by 2-(all-trans-polyprenyl)phenol 6-hydroxylase (prephenate) UbiU: H3L91_07995; 2-(all-trans-polyprenyl)phenol 6-hydroxylase (prephenate) UbiV: H3L91_07990.
5) 2-Polyprenyl-6-hydroxyphenol => 2-Polyprenyl-6-methoxyphenol. 2-Polyprenyl-6-hydroxyphenol + S-Adenosyl-L-methionine <=> 2-Polyprenyl-6-methoxyphenol + S-Adenosyl-L-homocysteine (R08769, EC 2.1.1.222). Catalysed by 2-polyprenyl-6-hydroxyphenyl methylase / 3-demethylubiquinone-9 3-methyltransferase: ubiG (H3L91_00935).
6) 2-Polyprenyl-6-methoxyphenol => 2-Methoxy-6-all-trans-polyprenyl-1,4-benzoquinol. 2-Polyprenyl-6-methoxyphenol + Prephenate + Acceptor <=> 2-Methoxy-6-all-trans-polyprenyl-1,4-benzoquinol + Phenylpyruvate + CO2 + Reduced acceptor (R13440, EC 1.97.1.15). Catalysed by 2-(all-trans-polyprenyl)phenol 6-hydroxylase (prephenate) UbiU: H3L91_07995; 2-(all-trans-polyprenyl)phenol 6-hydroxylase (prephenate) UbiV: H3L91_07990.
7) 2-Methoxy-6-all-trans-polyprenyl-1,4-benzoquinol => 5-Methoxy-2-methyl-3-(all-trans-polyprenyl)benzene-1,4-diol. S-Adenosyl-L-methionine + 2-Methoxy-6-all-trans-polyprenyl-1,4-benzoquinol <=> S-Adenosyl-L-homocysteine + 5-Methoxy-2-methyl-3-(all-trans-polyprenyl)benzene-1,4-diol (R09737, EC 2.1.1.201). Catalysed by demethylmenaquinone methyltransferase / 2-methoxy-6-polyprenyl-1,4-benzoquinol methylase: ubiE (H3L91_04410).
8) 5-Methoxy-2-methyl-3-(all-trans-polyprenyl)benzene-1,4-diol => 3-Demethylubiquinol. 5-Methoxy-2-methyl-3-(all-trans-polyprenyl)benzene-1,4-diol + Prephenate + Acceptor <=> 3-Demethylubiquinol + Phenylpyruvate + CO2 + Reduced acceptor (R13441, EC 1.97.1.15). Catalysed by 2-(all-trans-polyprenyl)phenol 6-hydroxylase (prephenate) UbiU: H3L91_07995; 2-(all-trans-polyprenyl)phenol 6-hydroxylase (prephenate) UbiV: H3L91_07990.
9) 3-Demethylubiquinol => Ubiquinol. S-Adenosyl-L-methionine + 3-Demethylubiquinol <=> S-Adenosyl-L-homocysteine + Ubiquinol (R12657, EC 2.1.1.64). Catalysed by 2-polyprenyl-6-hydroxyphenyl methylase / 3-demethylubiquinone-9 3-methyltransferase: ubiG.

Further reactions:
Demethylmenaquinol => Menaquinol. Demethylmenaquinol + S-Adenosyl-L-methionine <=> Menaquinol + S-Adenosyl-L-homocysteine (R09736, EC 2.1.1.163). Catalysed by demethylmenaquinone methyltransferase / 2-methoxy-6-polyprenyl-1,4-benzoquinol methylase: ubiE.
2-Polyprenyl-6-methoxy-1,4-benzoquinone + S-Adenosyl-L-methionine <=> 2-Polyprenyl-3-methyl-6-methoxy-1,4-benzoquinone + S-Adenosyl-L-homocysteine (R08774). Catalysed by demethylmenaquinone methyltransferase / 2-methoxy-6-polyprenyl-1,4-benzoquinol methylase: ubiE.

Other genes on the map:
H3L91_07985: SCP2 sterol-binding domain-containing protein [K24843]

Modules complete in this genome:
Ubiquinone biosynthesis, O2-independent, prokaryotes, chorismate (+ polyprenyl-PP) => ubiquinol (M00989)
